One subsystem of iTO977_v1.00_raven (YeastsModels), a genome-scale metabolic model of Saccharomyces cerevisiae S288C: 3 reactions.

reaction | equation | compartment | EC | gene rule | PMID
diphosphoinositol-1,3,4,6-tetrakisphosphate diphosphohydrolase | Diphosphoinositol tetrakisphosphate -> 1D-myo-Inositol 1,3,4,5,6-pentakisphosphate + phosphate | cytoplasm | - | - | -
5-diphosphoinositol-1,2,3,4,6-pentakisphosphate synthase | ATP + myo-inositol hexakisphosphate -> 5-Diphosphoinositol pentakisphosphate + ADP | cytoplasm | - | - | -
5-diphosphoinositol-1,2,3,4,6-pentakisphosphate diphosphohydrolase | 5-Diphosphoinositol pentakisphosphate -> myo-inositol hexakisphosphate + phosphate | cytoplasm | - | - | -

Subsystem: Phospholipid Metabolism